UMP biosynthesis via salvage pathway in Dyadobacter luteus

Class: Pyrimidine metabolism. Proteins placed by automatic annotation (unreviewed entries).

Other members. Genes: DSL64_09365 (A0A3D8YDD3)
